# External stimuli response > gravity > sensing and signalling > transcription factor (SHR)

Organism: Pisum sativum
Source: MapMan bin assignment (PLAZA 5.0)

Genes assigned to this bin (3):
- Psat5g290440
- Psat0s2268g0040
- Psat0s280g0040

Identifier: 26.3.1.4
Parent bin: External stimuli response > gravity > sensing and signalling
